One subsystem of EMBL GEMs Natronincola peptidivorans DSM 18979, a genome-scale metabolic model of Natronincola peptidivorans DSM 18979: 4 reactions and 5 genes.
The model file names no subsystems; reactions are grouped by the subsystem or pathway that their identifiers have in BiGG, VMH, KEGG or MetaCyc, so a group may be only a fragment of its pathway.

1. Glutamine synthetase, EC 6.3.1.2
   ATP + L-Glutamate + Ammonium -> ADP + L-Glutamine + H+ + Phosphate  (cytosol)
   Genes: WP_090441443.1 or WP_090446065.1

2. Glutaminase, EC 6.3.5.5
   L-Glutamine + H2O -> L-Glutamate + Ammonium  (cytosol)
   Genes: WP_090439742.1

3. Glutamate dehydrogenase  NAD, EC 1.4.1.4
   L-Glutamate + H2O + NAD+ -> 2-Oxoglutarate + H+ + NADH + Ammonium  (cytosol)
   Genes: WP_090439614.1

4. Glutamate dehydrogenase (NADP), EC 1.4.1.4
   L-Glutamate + H2O + NADP+ <-> 2-Oxoglutarate + H+ + NADPH + Ammonium  (cytosol)
   Genes: WP_090439614.1 or WP_090445057.1

Subsystem: Glutamate metabolism